A KEGG organism pathway
Organism: Methylocystis rosea (Prokaryotes > Bacteria > Alphaproteobacteria > Methylocystis)
Genes are placed on KEGG's reference pathway by orthology. The organism may not use every step.

Genes:
- recJ (EHO51_06685): single-stranded-DNA-specific exonuclease RecJ [K07462; EC 3.1.-.-]
- ssb (EHO51_03405): single-stranded DNA-binding protein [K03111]
- EHO51_17910: single-stranded DNA-binding protein [K03111]
- EHO51_19725: single-stranded DNA-binding protein [K03111]
- recF (EHO51_05655): DNA replication/repair protein RecF [K03629]
- recO (EHO51_11500): DNA repair protein RecO [K03584]
- recR (EHO51_09605): recombination protein RecR [K06187]
- recA (EHO51_10825): recombinase RecA [K03553]
- polA (EHO51_09675): DNA polymerase I [K02335; EC 2.7.7.7]
- ruvA (EHO51_04875): Holliday junction branch migration protein RuvA [K03550]
- ruvB (EHO51_04865): Holliday junction branch migration DNA helicase RuvB [K03551; EC 5.6.2.4]
- ruvC (EHO51_04880): crossover junction endodeoxyribonuclease RuvC [K01159; EC 3.1.21.10]
- recG (EHO51_08265): ATP-dependent DNA helicase RecG [K03655; EC 5.6.2.4]
- EHO51_18160: ATP-dependent RecD-like DNA helicase [K03581; EC 3.1.11.5]
- EHO51_06960: DNA polymerase III subunit alpha [K02337; EC 2.7.7.7]
- EHO51_15365: DNA polymerase III subunit beta [K02338; EC 2.7.7.7]
- EHO51_09615: DNA polymerase III subunit gamma/tau [K02343; EC 2.7.7.7]
- holA (EHO51_02550): DNA polymerase III subunit delta [K02340; EC 2.7.7.7]
- EHO51_06705: DNA polymerase III subunit delta' [K02341; EC 2.7.7.7]
- EHO51_14625: DNA polymerase III subunit epsilon [K02342; EC 2.7.7.7]
- EHO51_04320: DNA polymerase III subunit chi [K02339; EC 2.7.7.7]
- EHO51_09455: primosomal protein N' [K04066; EC 5.6.2.4]

This pathway is Homologous recombination - Methylocystis rosea.
KEGG pathway mros03440
Class: Genetic Information Processing > Replication and repair
